Organism: Erwinia tracheiphila. Proteins placed by automatic annotation (unreviewed entries).

Sub-pathway: CMP-3-deoxy-D-manno-octulosonate from 3-deoxy-D-manno-octulosonate and CTP
Step 1 of 1: 3-deoxy-manno-octulosonate cytidylyltransferase (EC 2.7.7.38). Genes: kdsB (SY86_05235, A0A0M2KCJ0)
  3-deoxy-alpha-D-manno-oct-2-ulosonate + CTP = CMP-3-deoxy-beta-D-manno-octulosonate + diphosphate [RHEA:23448]

Pathway: CMP-3-deoxy-D-manno-octulosonate biosynthesis (nucleotide-sugar biosynthesis) in Erwinia tracheiphila.
